diacylglycerol and triacylglycerol biosynthesis

Organism: Catharanthus roseus
Source: CroseusCyc enzyme list, placed on PMN pathways by enzyme name (computationally predicted pathway/genome database)

Identifier: TRIGLSYN-PWY
Synonyms: triglyceride biosynthesis; Kennedy pathway; TAG biosynthesis
Pathway class: Fatty Acid and Lipid Biosynthesis
Linked pathways: a triacyl-sn-glycerol -> triacylglycerol degradation
Evidence in the reference record: experimental
References: PMID 22910056, 16135509, 2542283, 19150427

Summary (from the reference record of this pathway):
Triacylglycerol (TAG) is the major lipid reserve in plants and animals. The assembly of TAG occurs in the endoplasmic reticulum (ER). Four consecutive reactions are catalyzed by ER membrane bound enzymes. The two intermediates, phosphatidate and 1,2-diacylglycerol, are also substrates for the synthesis of membrane lipids glycosylglycerides and phosphoglycerides. Thus, the last step in the pathway, catalyzed by diacylglycerol acyltransferase, is the only dedicated step in triacylglycerol synthesis. The traditional Kennedy pathway does not include the reaction (EC 2.3.1.158, phospholipid:diacylglycerol acyltransferase, PDAT) where phospholipid is utilized as the acyl donor in TAG formation. The role of the PDAT route in TAG biosynthesis was clearly shown in yeast[PMID 10829075]. PDAT activity in plants was demonstrated in a few oil seed plants including caster bean[PMID 10829075]. The caster bean seeds have a high content of ricinoleat in the seed oil. Ricinoleat and other unusual fatty acids are modified from acyl groups linked to phospholipids, and transferred to TAG afterwards. PDAT was proposed playing an important role in the last step. However, the contribution of PDAT to TAG biosynthesis in other plants is not clear. Overexpressing or knockout of the Arabidopsis PDAT had no effect on TAG biosynthesis[PMID 15247387, 15907694]. The constitution of different species of saturated and unsaturated fatty acids at the sn-1, sn-2, and sn-3 positions of the glycerol backbone varies among different plants, and is determined by substrate specificities of the three acyltransferases involved in this pathway. The composition of distinct fatty acids in TAG determines the quality and property of lipids of different plants, and also contributes to cold temperature sensitivity of different plants.

Reactions in order:
1. an acyl-CoA + sn-glycerol 3-phosphate => a 2-lysophosphatidate + coenzyme A (EC 2.3.1.15; RXN-1381)
   enzyme: acyl-CoA:sn-glycerol-3-phosphate 1-O-acyltransferase, encoded by CRO_108678, CRO_137851, CRO_104964, CRO_116134, CRO_116135, CRO_116136, CRO_103765, CRO_103766, CRO_121566, CRO_128104, CRO_128105, CRO_113625, CRO_140222, CRO_131639
2. an acyl-CoA + a 2-lysophosphatidate => a phosphatidate + coenzyme A (EC 2.3.1.51; RXN-1623)
   enzyme: acyl-CoA:1-acyl-sn-glycerol-3-phosphate 2-O-acyltransferase, encoded by CRO_135946, CRO_113481, CRO_116463, CRO_122546, CRO_126678, CRO_127864, CRO_110787, CRO_131586
3. H2O + a phosphatidate => phosphate + a 1,2-diacyl-sn-glycerol (EC 3.1.3.4; PHOSPHATIDATE-PHOSPHATASE-RXN)
   enzyme: phosphatidate phosphatase, encoded by CRO_115580, CRO_131946, CRO_121307, CRO_121461, CRO_102902, CRO_125253, CRO_127942, CRO_100439, CRO_114862, CRO_114863
   follows step 4
4. CTP + a 1,2-diacyl-sn-glycerol => CDP + a phosphatidate + H+ (EC 2.7.1.174; RXN-12959)
   no enzyme is linked to this step in the database
5. 2 1,2-diacyl-sn-glycerol <=> a triacyl-sn-glycerol + a 2-acylglycerol (EC 2.3.1; RXN-12383)
   no enzyme is linked to this step in the database
   follows step 3
6. a phosphatidylcholine + a 1,2-diacyl-sn-glycerol => a triacyl-sn-glycerol + a 2-lysophosphatidylcholine (EC 2.3.1.158; RXN-1641)
   enzyme: Phospholipid:diacylglycerol acyltransferase, encoded by CRO_117098, CRO_129484, CRO_124844, CRO_125640
   follows step 3
7. a 1,2-diacyl-sn-glycerol + an acyl-CoA => a triacyl-sn-glycerol + coenzyme A (EC 2.3.1.20; DIACYLGLYCEROL-O-ACYLTRANSFERASE-RXN)
   enzyme: acyl-CoA:diacylglycerol acyltransferase, encoded by CRO_123729, CRO_134163, CRO_134212, CRO_129530, CRO_135330, CRO_135334, CRO_135339, CRO_118743, CRO_110906, CRO_110907
   follows step 3

Genes (46): CRO_108678, CRO_137851, CRO_104964, CRO_116134, CRO_116135, CRO_116136, CRO_103765, CRO_103766, CRO_121566, CRO_128104, CRO_128105, CRO_113625, CRO_140222, CRO_131639, CRO_135946, CRO_113481, CRO_116463, CRO_122546, CRO_126678, CRO_127864, CRO_110787, CRO_131586, CRO_115580, CRO_131946, CRO_121307, CRO_121461, CRO_102902, CRO_125253, CRO_127942, CRO_100439, CRO_114862, CRO_114863, CRO_117098, CRO_129484, CRO_124844, CRO_125640, CRO_123729, CRO_134163, CRO_134212, CRO_129530, CRO_135330, CRO_135334, CRO_135339, CRO_118743, CRO_110906, CRO_110907
